Organism: Homo sapiens

Components:
- OR7A5 (Olfactory receptor 7A5, UniProt Q15622)
- GADL1 (Acidic amino acid decarboxylase GADL1, UniProt Q6ZQY3)

hu.MAP: huMAP3_01315.1
Evidence: machine learning method evidence used in automatic assertion (ECO:0008004)

Complex: Predicted complex GADL1-OR7A5
Complex Portal accession: CPX-24613